Pathway: Base excision repair - Rhodobacteraceae bacterium SC52
KEGG pathway faq03410
Organism: Rhodobacteraceae bacterium SC52 (Prokaryotes > Bacteria > Alphaproteobacteria > unclassified Paracoccaceae)
Projected from a reference pathway through KEGG orthologs, so not all of it need apply to this organism.
Only part of this genome's gene assignments is listed here.
Class: Genetic Information Processing > Replication and repair

Base excision repair (BER) is the predominant DNA damage repair pathway for the processing of small base lesions, derived from oxidation and alkylation damages. BER is normally defined as DNA repair initiated by lesion-specific DNA glycosylases and completed by either of the two sub-pathways: short-patch BER where only one nucleotide is replaced and long-patch BER where 2-13 nucleotides are replaced. Each sub-pathway of BER relies on the formation of protein complexes that assemble at the site of the DNA lesion and facilitate repair in a coordinated fashion. This process of complex formation appears to provide an increase in specificity and efficiency to the BER pathway, thereby facilitating the maintenance of genome integrity by preventing the accumulation of highly toxic repair intermediates.

Genes:
  G5B39_03475: exodeoxyribonuclease III [K01142; EC 3.1.11.2]
  xth (G5B39_09205): exodeoxyribonuclease III [K01142; EC 3.1.11.2]
  G5B39_06040: DNA-3-methyladenine glycosylase I [K01246; EC 3.2.2.20]
  G5B39_05720: DNA-3-methyladenine glycosylase 2 family protein [K01247; EC 3.2.2.21]
  ligA (G5B39_06250): NAD-dependent DNA ligase LigA [K01972; EC 6.5.1.2]
  polA (G5B39_01485): DNA polymerase I [K02335; EC 2.7.7.7]
  mutY (G5B39_03210): A\/G-specific adenine glycosylase [K03575; EC 3.2.2.31]
  recJ (G5B39_09750): single-stranded-DNA-specific exonuclease [K07462; EC 3.1.-.-]
  mutM (G5B39_02280): bifunctional DNA-formamidopyrimidine glycosylase\/DNA-(apurinic or apyrimidinic site) lyase [K10563; EC 3.2.2.23, 4.2.99.18]
  nth (G5B39_12850): endonuclease III [K10773; EC 3.2.2.-, 4.2.99.18]
  G5B39_07110: uracil-DNA glycosylase [K21929; EC 3.2.2.27]
